One subsystem of Path2Models BMID000000140991, a genome-scale metabolic model of Schistosoma mansoni: 16 reactions and 22 genes.
The model assigns no subsystems; reactions are grouped by the KEGG pathway of their KEGG reaction, so a group may be only a fragment of its pathway. Arrows are two-way because the pipeline did not curate directions.

1. MNXR59989_i, EC 2.4.1.68
   GDP-beta-L-fucose(2-) + MNXM4136 ⇌ GDP(2-) + MNXM9279  (intracellular)
   Genes: Smp_175120_1 or Smp_175120_2
   KEGG R05988

2. glycosyl transferase family 1 protein, EC 2.4.1.131
   GDP-alpha-D-mannose + MNXM9326 ⇌ GDP(2-) + (alpha-D-Mannosyl)4-beta-D-mannosyl-diacetylchitobiosyldiphosphodolichol  (intracellular)
   Genes: Smp_052330
   KEGG R06128

3. R06258_c, EC 2.4.1.258
   Dolichyl phosphate + MNXM9262 ⇌ Dolichyl phosphate D-mannose + (alpha-D-Mannosyl)4-beta-D-mannosyl-diacetylchitobiosyldiphosphodolichol  (intracellular)
   Genes: Smp_150200
   KEGG R06258

4. MNXR36298_i, EC 2.4.1.260
   Dolichyl phosphate + MNXM9273 ⇌ Dolichyl phosphate D-mannose + MNXM9265  (intracellular)
   Genes: Smp_161590
   KEGG R06260

5. R06261_c, EC 2.4.1.261
   Dolichyl phosphate D-mannose + MNXM9273 ⇌ (alpha-D-Mannosyl)8-beta-D-mannosyl-diacetylchitobiosyldiphosphodolichol + Dolichyl phosphate  (intracellular)
   Genes: Smp_103930_2 or Smp_103930_6
   KEGG R06261

6. GDPmannose:glycolipid 1,3-alpha-D-mannosyltransferase, EC 2.4.1.132
   GDP(2-) + alpha-D-Mannosyl-beta-D-mannosyl-diacetylchitobiosyldiphosphodolichol ⇌ beta-D-Mannosyldiacetylchitobiosyldiphosphodolichol + GDP-alpha-D-mannose  (intracellular)
   Genes: Smp_177080
   KEGG R05002, R05973

7. GDPmannose:chitobiosyldiphosphodolichol beta-D-mannosyltransferase, EC 2.4.1.142
   GDP(2-) + beta-D-Mannosyldiacetylchitobiosyldiphosphodolichol ⇌ N,N'-Diacetylchitobiosyldiphosphodolichol + GDP-alpha-D-mannose  (intracellular)
   Genes: Smp_005010
   KEGG R04502, R05972

8. UDP-N-acetyl-D-glucosamine:N-acetyl-D-glucosaminyl diphosphodolichol N-acetyl-D-glucosaminyltransferase, EC 2.4.1.141
   H(+) + UDP + N,N'-Diacetylchitobiosyldiphosphodolichol ⇌ UDP-N-acetyl-alpha-D-glucosamine(2-) + N-Acetyl-D-glucosaminyldiphosphodolichol  (intracellular)
   Genes: Smp_045430_3 or Smp_082710_3
   KEGG R04494, R05970

9. MNXR59986_i, EC 2.4.1.143
   UDP + MNXM4136 ⇌ UDP-N-acetyl-alpha-D-glucosamine(2-) + MNXM7900  (intracellular)
   Genes: Smp_089240
   KEGG R05985

10. R05984_c, EC 3.2.1.114
   2 H2O + MNXM9313 ⇌ 2 D-mannopyranose + MNXM7900  (intracellular)
   Genes: Smp_143430
   KEGG R05984

11. R05982_c, EC 3.2.1.113
   4 H2O + MNXM6479 ⇌ 4 D-mannopyranose + MNXM9328  (intracellular)
   Genes: Smp_018150
   KEGG R05982

12. R05983_c, EC 2.4.1.101
   UDP + MNXM9313 ⇌ UDP-N-acetyl-alpha-D-glucosamine(2-) + MNXM9328  (intracellular)
   Genes: Smp_026930
   KEGG R05983

13. alpha 1,2-mannosyloligosaccharide alpha-D-mannohydrolase, EC 3.2.1.113
   H2O + MNXM6479 ⇌ D-mannopyranose + MNXM7899  (intracellular)
   Genes: Smp_018150
   KEGG R06722

14. GDP-mannose:glycolipid 1,2-alpha-D-mannosyltransferase, EC 2.4.1.131
   GDP-alpha-D-mannose + MNXM9296 ⇌ GDP(2-) + MNXM9326  (intracellular)
   Genes: Smp_052330
   KEGG R06127

15. GDP-D-mannose:D-Man-alpha-(1->3)-D-Man-beta-(1->4)-D-GlcNAc-beta-(1->4)-D-GlcNAc-diphosphodolichol alpha-6-mannosyltransferase, EC 2.4.1.257
   GDP(2-) + MNXM9296 ⇌ alpha-D-Mannosyl-beta-D-mannosyl-diacetylchitobiosyldiphosphodolichol + GDP-alpha-D-mannose  (intracellular)
   Genes: Smp_177080
   KEGG R06238

16. R05976_c, EC 2.4.99.18
   Dolichyl diphosphate + MNXM9288 ⇌ Protein asparagine + MNXM9308  (intracellular)
   Genes: Smp_075860_2 or Smp_158600 or Smp_020770 or Smp_035470 or Smp_055200 or Smp_105680_1 or Smp_144800
   KEGG R05976

Subsystem: Various types of N-glycan biosynthesis